# IL1RAP
Organism: Callithrix jacchus

Receptors in cell-cell communication lists:
PTPRD: listed by ConnectomeDB2025; inferred from the human pair; PMID 22357843, 25908590